GDP-L-fucose biosynthesis via de novo pathway in Lepidothrix coronata

Class: Nucleotide-sugar biosynthesis. Proteins placed by automatic annotation (unreviewed entries).

Sub-pathway: GDP-L-fucose from GDP-alpha-D-mannose
Step 1 of 2: GDP-mannose 4,6-dehydratase (EC 4.2.1.47). Genes: GMDS (A0A6J0ICB0)
  GDP-alpha-D-mannose = GDP-4-dehydro-alpha-D-rhamnose + H2O [RHEA:23820]
Step 2 of 2: GDP-L-fucose synthase (EC 1.1.1.271). Genes: TSTA3 (A0A6J0JAU1)
  GDP-beta-L-fucose + NADP(+) = GDP-4-dehydro-alpha-D-rhamnose + NADPH + H(+) [RHEA:18885]
